Organism: Setaria viridis
Source: MapMan bin assignment (PLAZA 5.0)

Genes assigned to this bin (3):
- LOC117856998 (DNA repair RAD52-like protein 1, mitochondrial)
- LOC117842929 (DNA repair RAD52-like protein 2, chloroplastic)
- LOC117838110 (DNA repair RAD52-like protein 2, chloroplastic)

MapMan bin: Cell cycle organisation > organellar DNA replication > DNA recombination > recombination mediator (RAD52)
Identifier: 13.5.7.2
Parent bin: Cell cycle organisation > organellar DNA replication > DNA recombination
